MapMan bin: Photosynthesis > photophosphorylation > chlororespiration > NADH dehydrogenase-like (NDH) complex > electron donor-binding subcomplex E > component NdhU
Species: Chenopodium quinoa
Database: MapMan bin assignment (MapMan store resource 546)
Identifier: 1.1.8.1.5.3
Parent bin: Photosynthesis > photophosphorylation > chlororespiration > NADH dehydrogenase-like (NDH) complex > electron donor-binding subcomplex E

Genes assigned to this bin (2):
- aur62009088-ra
- aur62020582-ra
